Tetrahydrofolate biosynthesis in Cohnella faecalis

Class: Cofactor biosynthesis. Proteins placed by automatic annotation (unreviewed entries).

Sub-pathway: 2-amino-4-hydroxy-6-hydroxymethyl-7,8-dihydropteridine diphosphate from 7,8-dihydroneopterin triphosphate
Step 3 of 4: dihydroneopterin aldolase (EC 4.1.2.25). Genes: folB (D3H35_23425, A0A398CKC0)
  7,8-dihydroneopterin = 6-hydroxymethyl-7,8-dihydropterin + glycolaldehyde [RHEA:10540]
Step 4 of 4: 2-amino-4-hydroxy-6-hydroxymethyldihydropteridine diphosphokinase (EC 2.7.6.3). Genes: folK (D3H35_23420, A0A398CN39)
  6-hydroxymethyl-7,8-dihydropterin + ATP = (7,8-dihydropterin-6-yl)methyl diphosphate + AMP + H(+) [RHEA:11412]

Sub-pathway: 7,8-dihydrofolate from 2-amino-4-hydroxy-6-hydroxymethyl-7,8-dihydropteridine diphosphate and 4-aminobenzoate
Step 1 of 2: dihydropteroate synthase (EC 2.5.1.15). Genes: folP (D3H35_23430, A0A398CJH7)
  (7,8-dihydropterin-6-yl)methyl diphosphate + 4-aminobenzoate = 7,8-dihydropteroate + diphosphate [RHEA:19949]
